Organism: Escherichia coli APEC O1. Proteins placed by automatic annotation (unreviewed entries).

Sub-pathway: L-serine from 3-phospho-D-glycerate
Step 1 of 3: phosphoglycerate dehydrogenase (EC 1.1.1.95); 2-oxoglutarate reductase (EC 1.1.1.399). Genes: serA (APECO1_3616, A0A0H2Z2E0)
  (2R)-3-phosphoglycerate + NAD(+) = 3-phosphooxypyruvate + NADH + H(+) [RHEA:12641]
  (R)-2-hydroxyglutarate + NAD(+) = 2-oxoglutarate + NADH + H(+) [RHEA:49612]
Step 3 of 3: phosphoserine phosphatase (EC 3.1.3.3). Genes: serB (APECO1_1993, A0A0H2Z5P5)
  O-phospho-D-serine + H2O = D-serine + phosphate [RHEA:24873]
  O-phospho-L-serine + H2O = L-serine + phosphate [RHEA:21208]

Pathway: L-serine biosynthesis (amino-acid biosynthesis) in Escherichia coli APEC O1.
